SEPTIN9
Organism: Homo sapiens
Evidence: text mining, prediction, high-throughput screens or automatic expansion of pathway diagrams; not curated as such by hand
Identifier: Q9UHD8
Protein name: Septin-9

Text-mined or predicted regulation:
- NKX3-1 (Homeobox protein Nkx-3.1) induces transcription of SEPTIN9 [ExTRI; PMID 12727837]
- Transcription factors without a cited paper, each regulates transcription of SEPTIN9: ADNP, ARID2, ARID3A, ATF1, ATF2, ATF3, ATF7, BACH1, BACH2, BATF, BCL11A, BCL6, BHLHE22, BHLHE40, CEBPB, CEBPD, CLOCK, CREB1, CREB3, CREB3L1, CREM, CTCFL, CXXC4, E2F6, E2F7, ELF1, ELK4, ERG, ESRRA, ETV1, ETV4, FLI1, FOSL1, FOXK2, FOXM1, FOXO1, FOXP2, GABPA, GATA4, GFI1B, GRHL2, GTF2B, HBP1, HMGN3, HNF1B, HSF1, IKZF1, IRF1, IRF2, IRF4, JUN, JUNB, KDM5B, KLF5, KLF9, LYL1, MAF, MAFF, MAFG, MAFK, MAX, MAZ, MBD1, MBD2, MEF2A, MEIS1, MEIS2, MNT, MYCN, MYNN, NEUROD1, NFE2, NFE2L2, NFYB, NR2C2, NR2F1, NR2F2, NR2F6, NR3C1, NR4A1, NRF1, PAX5, PAX8, PGR, POU2F2, POU5F1, PPARG, RBPJ, RELA, REST, RFX5, RUNX2, RUNX3, SATB1, SETDB1, SIX5, SMAD1, SMAD3, SMAD5, SNAI2, SOX13, SREBF1, STAT5A, STAT5B, TBP, TCF3, TCF7, TEAD4, TERF1, TERF2, TFAP4, THAP1, TP63, TP73, TWIST1, USF2, YY1, ZBED1, ZBTB33, ZC3H8, ZEB2, ZHX1, ZHX2, ZNF143, ZNF175, ZNF207, ZNF24, ZNF318, ZNF592, ZNF92 [ReMap, DoRothEA confidence D]; CEBPA, CTCF, E2F1, E2F4, EGR1, ETS1, FOXP1, GATA3, MITF, RUNX1, SPI1, STAT1, TAL1 [PAZAR, ReMap, DoRothEA confidence B]; CUX1, ELF3, GATA6, HINFP, KLF1, KLF6, MXI1, MYB, NFYA, PKNOX1, SOX9, SP1, SP4, TCF7L2, ZEB1, ZKSCAN1, ZNF384 [HOCOMOCO, ReMap, DoRothEA confidence C]; EBF1, FOSL2, FOXA2, HNF4G, JUND, MYC, STAT3, TCF12, TFAP2A [ENCODE-proximal, ReMap, DoRothEA confidence D]; EP300, TCF4 [ENCODE-proximal]; ETV6, NFIC, SREBF2, SRF, TGIF2, TP53 [ARACNe-GTEx, ReMap, DoRothEA confidence C]; FOS, PRDM14, VDR [HOCOMOCO, PAZAR, ReMap, DoRothEA confidence B]; FOXA1 [ENCODE-proximal, PAZAR, DoRothEA confidence D]; GATA2 [JASPAR, PAZAR, DoRothEA confidence C]; HNF4A [ENCODE-proximal, PAZAR, ReMap, DoRothEA confidence B]; KLF13, MYOD1, PBX2, PROX1, RXRA, SOX6, TBX21, USF1 [JASPAR, ReMap, DoRothEA confidence C]; KLF4, PBX3 [HOCOMOCO, JASPAR, ReMap, DoRothEA confidence C]; RARA, ZBTB7A [ARACNe-GTEx, HOCOMOCO, ReMap, DoRothEA confidence B]; SOX2 [PAZAR, DoRothEA confidence D]; TFAP2C [ENCODE-proximal, JASPAR, PAZAR, ReMap, DoRothEA confidence B]